# Protein modification > glycosylation > N-linked glycosylation > dolichol-phosphate-linked oligosaccharide precursor assembly > alpha-1,2-mannosyltransferase (ALG11)

Organism: Anthoceros agrestis
Source: MapMan bin assignment (PLAZA 5.0)

Genes assigned to this bin (1):
- AagrBONN_evm.TU.Sc2ySwM_228.3247

Identifier: 18.1.1.4.5
Parent bin: Protein modification > glycosylation > N-linked glycosylation > dolichol-phosphate-linked oligosaccharide precursor assembly
